Organism: Lotus japonicus
Source: MapMan bin assignment (PLAZA 5.0)

Dynamin-like protein (2):
Lj4g0011564, Lj6g0019027

DRP3-recruiting factor (2):
LjContig00049g0026676, Lj1g0021568

Factor (2):
Lj6g0011375, LjContig00310g0014416

Mitochondrial fission factor (2):
Lj1g0011076, Lj3g0014791

Peroxisomal fission factor (3):
Lj1g0011953, Lj5g0012777, Lj3g0002150

PEX11-repression factor (2):
Lj4g0009172, Lj4g0026393

MapMan bin: Cell cycle organisation > organelle division > mitochondrion and peroxisome division
Identifier: 13.6.2
Parent bin: Cell cycle organisation > organelle division
Child terms with annotated genes: Cell cycle organisation > organelle division > mitochondrion and peroxisome division > dynamin-like protein (DRP3) (2); Cell cycle organisation > organelle division > mitochondrion and peroxisome division > DRP3-recruiting factor (FIS1) (2); Cell cycle organisation > organelle division > mitochondrion and peroxisome division > division factor (PMD) (2); Cell cycle organisation > organelle division > mitochondrion and peroxisome division > mitochondrial fission factor (NETWORK/ELM1) (2); Cell cycle organisation > organelle division > mitochondrion and peroxisome division > peroxisomal fission factor (PEX11) (3); Cell cycle organisation > organelle division > mitochondrion and peroxisome division > PEX11-repression factor (FHA3) (2)
